Pentose phosphate pathway in Megasphaera massiliensis NP3
Subsystem of AGORA2 Megasphaera massiliensis NP3, a genome-scale metabolic model of Megasphaera massiliensis NP3, version 2.01. It holds 14 reactions and 21 genes.
Reactions are grouped by the subsystem they have in other AGORA2 strains.

reaction | equation | compartment | EC | gene rule | PMID
2-dehydro-3-deoxy-D-gluconate-6-phosphate | 2-Dehydro-3-deoxy-D-gluconate 6-phosphate <=> Glyceraldehyde 3-phosphate + Pyruvate | cytoplasm | 4.1.2.14 | TX77_RS03145 and TX77_RS03145 | -
Transketolase | alpha-D-Ribose 5-phosphate + D-xylulose 5-phosphate(2-) <=> Glyceraldehyde 3-phosphate + Sedoheptulose 7-phosphate | cytoplasm | 2.2.1.1 | TX77_RS02590 or TX77_RS08500 or TX77_RS01250 or TX77_RS06795 or TX77_RS08505 or TX77_RS01255 | -
Transketolase | D-Erythrose 4-phosphate + D-xylulose 5-phosphate(2-) <=> D-Fructose 6-phosphate + Glyceraldehyde 3-phosphate | cytoplasm | 2.2.1.1 | TX77_RS02590 or TX77_RS08500 or TX77_RS06795 or TX77_RS01250 or TX77_RS08505 or TX77_RS01255 | -
ATPSedoheptulose 7-phosphate 1-phosphotransferase | ATP + Sedoheptulose 7-phosphate => ADP + H+ + Sedoheptulose 1,7-bisphosphate | cytoplasm | 2.7.1.11 | TX77_RS08490 or TX77_RS06440 | -
Sedoheptulose 1,7-bisphosphate D-glyceraldehyde-3-phosphate-lyase | Sedoheptulose 1,7-bisphosphate <=> Dihydroxyacetone phosphate + D-Erythrose 4-phosphate | cytoplasm | 4.1.2.13 | TX77_RS09250 or TX77_RS06330 or TX77_RS05155 | -
gluconokinase | ATP + D-gluconate => 6-Phospho-D-gluconate + ADP + H+ | cytoplasm | 2.7.1.12 | TX77_RS06390 | -
Phosphogluconate Dehydrogenase | 6-Phospho-D-gluconate + NADP+ => CO2 + NADPH + D-ribulose 5-phosphate(2-) | cytoplasm | 1.1.1.351, 1.1.1.44 | TX77_RS06385 | -
Ribulose 5-Phosphate 3-Epimerase | D-ribulose 5-phosphate(2-) <=> D-xylulose 5-phosphate(2-) | cytoplasm | 5.1.3.1 | TX77_RS07000 | -
Ribose-5-Phosphate Isomerase | alpha-D-Ribose 5-phosphate <=> D-ribulose 5-phosphate(2-) | cytoplasm | 5.3.1.6 | TX77_RS10320 or TX77_RS08495 | -
phosphogluconate dehydrogenase, NAD-dependent | 6-Phospho-D-gluconate + NAD+ => CO2 + NADH + D-ribulose 5-phosphate(2-) | cytoplasm | - | TX77_RS06385 | -
Phosphopentomutase | alpha-D-Ribose 1-phosphate <=> alpha-D-Ribose 5-phosphate | cytoplasm | 5.4.2.-, 5.4.2.2, 5.4.2.7 | TX77_RS04525 | -
Phosphoribosylpyrophosphate Synthetase | ATP + alpha-D-Ribose 5-phosphate <=> AMP + H+ + 5-Phospho-alpha-D-ribose 1-diphosphate | cytoplasm | 2.7.6.1 | TX77_RS12380 | -
Xylulokinase | ATP + D-xylulose => ADP + H+ + D-xylulose 5-phosphate(2-) | cytoplasm | 2.7.1.17 | TX77_RS02400 or TX77_RS01410 | -
2-Deoxy-D-Ribose 1-Phosphate 1, 5-Phosphomutase Ec:5.4.2.7 | 2-Deoxy-D-ribose 1-phosphate <=> 2-deoxy-D-ribose 5-phosphate(2-) | cytoplasm | 5.4.2.7 | TX77_RS04525 | -

Genes: TX77_RS03145, TX77_RS09250, TX77_RS06330, TX77_RS05155, TX77_RS06385, TX77_RS06390, TX77_RS08490, TX77_RS06440, TX77_RS04525, TX77_RS12380, TX77_RS07000, TX77_RS10320, TX77_RS08495, TX77_RS02590, TX77_RS08500, TX77_RS01250, TX77_RS06795, TX77_RS08505, TX77_RS01255, TX77_RS02400, TX77_RS01410